Propanoate degradation in Brevibacterium yomogidense

Class: Organic acid metabolism. Proteins placed by automatic annotation (unreviewed entries).

Member: aconitate hydratase (EC 4.2.1.3). Genes: FM105_07505 (A0A1X6XEM8)
  citrate = D-threo-isocitrate [RHEA:10336]
Member: methylisocitrate lyase (EC 4.1.3.30). Genes: FM105_09220 (A0A1X6XHN9)
  (2S,3R)-3-hydroxybutane-1,2,3-tricarboxylate = pyruvate + succinate [RHEA:16809]
Member: 3-isopropylmalate dehydratase (EC 4.2.1.33). Genes: leuC (FM105_11160, A0A1X6XKH5)
  (2R,3S)-3-isopropylmalate = (2S)-2-isopropylmalate [RHEA:32287]
